ABC transporters - Parabacteroides johnsonii
KEGG pathway pjo02010
Organism: Parabacteroides johnsonii (Prokaryotes > Bacteria > Bacteroidota > Parabacteroides)
Projected from a reference pathway through KEGG orthologs, so not all of it need apply to this organism.
Class: Environmental Information Processing > Membrane transport

The ATP-binding cassette (ABC) transporters form one of the largest known protein families, and are widespread in bacteria, archaea, and eukaryotes. They couple ATP hydrolysis to active transport of a wide variety of substrates such as ions, sugars, lipids, sterols, peptides, proteins, and drugs. The structure of a prokaryotic ABC transporter usually consists of three components; typically two integral membrane proteins each having six transmembrane segments, two peripheral proteins that bind and hydrolyze ATP, and a periplasmic (or lipoprotein) substrate-binding protein. Many of the genes for the three components form operons as in fact observed in many bacterial and archaeal genomes. On the other hand, in a typical eukaryotic ABC transporter, the membrane spanning protein and the ATP-binding protein are fused, forming a multi-domain protein with the membrane-spanning domain (MSD) and the nucleotide-binding domain (NBD).

[Interactions and regulation (reference wiring, genes placed by orthology)]
Key: -> activation, -| inhibition, => induced expression, =| repressed expression, --- binding, -+- dissociation, ..> indirect effect, -/- lost interaction, ... state change.
Orthophosphate is linked to the complex of pstB + pstA + pstC + LK449_14600 [pstS] (relation type not given)
Spermidine/Putrescine is linked to the complex of potA + LK449_05895 [potB] + LK449_05900 [potC] + LK449_05905 [potD] (relation type not given)
Molybdate is linked to LK449_11110 [modF] (relation type not given)
Lipoprotein is linked to the complex of LK449_17185 [lolD] + LK449_11745 [lolC_E_F]/LK449_14975 [lolC_E_F] (relation type not given)
Lipopolysaccharide is linked to the complex of lptB + LK449_05840 [lptG] + LK449_18875 [lptF] (relation type not given)
Betaine/Choline/L-Proline is linked to the complex of LK449_03150 [proV] + LK449_03155 [proW] + LK449_03160 [proX] (relation type not given)
Phospholipid is linked to the complex of LK449_14070 [mlaF] + LK449_14065 [mlaE] + LK449_01035 [mlaD] (relation type not given)
Zinc cation is linked to the complex of LK449_17065 [znuC] + LK449_15815 [znuB] + LK449_17060 [znuA] (relation type not given)

[Genes]
LK449_11110: ATP-binding cassette domain-containing protein [K05776]
LK449_05905: ABC transporter substrate-binding protein [K11069]
LK449_05900: ABC transporter permease [K11070]
LK449_05895: ABC transporter permease [K11071]
potA (LK449_05890): polyamine ABC transporter ATP-binding protein [K11072; EC 7.6.2.11]
LK449_03160: glycine betaine ABC transporter substrate-binding protein [K02002]
LK449_03155: proline/glycine betaine ABC transporter permease [K02001]
LK449_03150: glycine betaine/L-proline ABC transporter ATP-binding protein [K02000; EC 7.6.2.9]
LK449_01035: MlaD family protein [K02067]
LK449_14065: ABC transporter permease [K02066]
LK449_14070: ATP-binding cassette domain-containing protein [K02065]
LK449_14600: phosphate ABC transporter substrate-binding protein [K02040]
pstC (LK449_14200): phosphate ABC transporter permease subunit PstC [K02037]
pstA (LK449_14205): phosphate ABC transporter permease PstA [K02038]
pstB (LK449_14210): phosphate ABC transporter ATP-binding protein PstB [K02036; EC 7.3.2.1]
LK449_17060: zinc ABC transporter substrate-binding protein [K09815]
LK449_15815: metal ABC transporter permease [K09816]
LK449_17065: ABC transporter ATP-binding protein [K09817; EC 7.2.2.20]
LK449_11745: ABC transporter permease [K09808]
LK449_14975: ABC transporter permease [K09808]
LK449_17185: ABC transporter ATP-binding protein [K09810; EC 7.6.2.-]
LK449_18875: LptF/LptG family permease [K07091]
LK449_05840: LptF/LptG family permease [K11720]
lptB (LK449_14060): LPS export ABC transporter ATP-binding protein [K06861; EC 7.5.2.5]
LK449_14150: permease-like cell division protein FtsX [K09811]
LK449_11710: ATP-binding cassette domain-containing protein [K09812]
LK449_14230: ABC transporter ATP-binding protein/permease [K11085; EC 7.5.2.6]

[Compounds on the reference map, across all species]
Orthophosphate; L-Glutamate; D-Glucose; Heme; Manganese; Glycine; Zinc cation; L-Alanine; L-Lysine; L-Aspartate; Glutathione; Sulfate; L-Arginine; L-Glutamine; L-Serine; Copper; L-Ornithine; L-Phenylalanine; Urea; Nitrite; Sucrose; sn-Glycerol 3-phosphate; D-Fructose; Oligopeptide; Dipeptide; Choline; Glycerol; Biotin; D-Ribose; L-Leucine; Putrescine; L-Histidine; myo-Inositol; N-Acetyl-D-glucosamine; L-Proline; L-Amino acid; D-Mannose; Cobalt ion; D-Xylose; L-Valine; Cellobiose; L-Threonine; Maltose; Adenosine; Lactose; Nitrate; Taurine; Riboflavin; L-Arabinose; HCO3-; Nickel; Inosine; Uridine; Spermidine; Thiosulfate; Deoxyguanosine; D-Galacturonate; Lipopolysaccharide; Thiamine; Xylitol; Guanosine; Mannitol; L-Isoleucine; 5-Aminolevulinate; Pectate; Cytidine; Carnitine; L-Cystine; Raffinose; Erythritol; Deoxyuridine; Deoxyadenosine; Betaine; D-Sorbitol; D-Methionine; Phospholipid; Deoxycytidine; Choline sulfate; Cyclomaltodextrin; alpha,alpha-Trehalose; Orthophosphoric monoester; Hydroxyproline; Inositol 1-phosphate; 4-Trimethylammoniobutanoate; 4-Amino-5-hydroxymethyl-2-methylpyrimidine; Sodium cation; Cyanate; D-Allose; Phthalate; Xylobiose; Bacitracin; Chitobiose; Nopaline; D-Rhamnose; Xanthosine; Lipoprotein; Maltotriose; Maltodextrin; Oleandomycin; Isomaltotriose; Digalacturonate; 2-Aminoethylphosphonate; Galactose oligosaccharide; Methyl beta-D-galactoside; (E)-4-(Trimethylammonio)but-2-enoate; Octopine; Ciprofloxacin; Melibiose; Deoxyinosine; Vitamin B12; Fe(III)hydroxamate; Fe(III)dicitrate; Fe-enterobactin; Molybdate; Norfloxacin; Capsular polysaccharide; Lipo-oligosaccharide; Teichoic acid; Hemine; Sparfloxacin; Moxifloxacin; Polymyxin B; Colistin sulfate; Fe2+; Fe3+; Alkanesulfonate; Coelichelin; AI-2; Mannopine; Nickel(2+); N-Formyl-4-amino-5-aminomethyl-2-methylpyrimidine; alpha-1,5-L-Arabinobiose; alpha-1,5-L-Arabinotriose; alpha-1,5-L-Arabinotetraose; Aldotetraouronic acid; Tungstate; D-Galactofuranose; S-Methyl-L-cysteine; Maltotetraose
